Pathway: Nicotinate and nicotinamide metabolism - Demequina capsici
KEGG pathway dcp00760
Organism: Demequina capsici (Prokaryotes > Bacteria > Actinomycetota > Demequina)
Genes are placed on KEGG's reference pathway by orthology. The organism may not use every step.
Class: Metabolism > Metabolism of cofactors and vitamins

NAD biosynthesis, aspartate => quinolinate => NAD (module M00115, complete in this genome)
(1) L-Aspartate => Iminoaspartate. L-Aspartate + Oxygen <=> Iminoaspartate + Hydrogen peroxide (R00481, EC 1.4.3.16). Catalysed by L-aspartate oxidase: RN607_02195.
(2) Iminoaspartate => Quinolinate. Quinolinate + 2 H2O + Orthophosphate <=> Iminoaspartate + Glycerone phosphate (R04292, EC 2.5.1.72). Catalysed by quinolinate synthase: nadA (RN607_06035).
(3) Quinolinate => Nicotinate D-ribonucleotide. Nicotinate D-ribonucleotide + Diphosphate + CO2 <=> Quinolinate + 5-Phospho-alpha-D-ribose 1-diphosphate (R03348, EC 2.4.2.19). Catalysed by nicotinate-nucleotide pyrophosphorylase (carboxylating): nadC (RN607_02210).
(4) Nicotinate D-ribonucleotide <=> Deamino-NAD+. ATP + Nicotinate D-ribonucleotide <=> Diphosphate + Deamino-NAD+ (R03005, EC 2.7.7.18). Catalysed by nicotinate-nucleotide adenylyltransferase: nadD (RN607_04595).
(5) Deamino-NAD+ => NAD+. ATP + Deamino-NAD+ + L-Glutamine + H2O <=> AMP + Diphosphate + NAD+ + L-Glutamate (R00257, EC 6.3.5.1). Catalysed by NAD+ synthase (glutamine-hydrolysing): RN607_05805.

Further reactions
- Succinate semialdehyde => Succinate. Succinate semialdehyde + NAD+ + H2O <=> Succinate + NADH + H+ (R00713, EC 1.2.1.16). Catalysed by succinate-semialdehyde dehydrogenase / glutarate-semialdehyde dehydrogenase: RN607_03635, RN607_03640.
- Succinate semialdehyde => Succinate. Succinate semialdehyde + NADP+ + H2O <=> Succinate + NADPH + H+ (R00714, EC 1.2.1.16, 1.2.1.79). Catalysed by succinate-semialdehyde dehydrogenase / glutarate-semialdehyde dehydrogenase: RN607_03635, RN607_03640.
- Nicotinate D-ribonucleotide => Nicotinate D-ribonucleoside. Nicotinate D-ribonucleotide + H2O <=> Nicotinate D-ribonucleoside + Orthophosphate (R03346, EC 3.1.3.5). Catalysed by 5'-nucleotidase: RN607_09335.
- Nicotinate D-ribonucleoside <=> Nicotinate. Nicotinate D-ribonucleoside + Orthophosphate <=> Nicotinate + alpha-D-Ribose 1-phosphate + H+ (R02295, EC 2.4.2.1). Catalysed by purine-nucleoside phosphorylase: RN607_03365; purine-nucleoside phosphorylase: deoD (RN607_10080).
- Deamino-NAD+ => Nicotinate D-ribonucleotide. Deamino-NAD+ + H2O <=> AMP + Nicotinate D-ribonucleotide (R03004, EC 3.6.1.22). Catalysed by NAD+ diphosphatase: nudC (RN607_11190).
- NAD+ => Nicotinamide D-ribonucleotide. NAD+ + H2O <=> AMP + Nicotinamide D-ribonucleotide (R00103, EC 3.6.1.22). Catalysed by NAD+ diphosphatase: nudC.
- Nicotinamide D-ribonucleotide <=> NAD+. ATP + Nicotinamide D-ribonucleotide <=> Diphosphate + NAD+ (R00137, EC 2.7.7.18). Catalysed by nicotinate-nucleotide adenylyltransferase: nadD.
- NAD+ => NADP+. ATP + NAD+ <=> ADP + NADP+ (R00104, EC 2.7.1.23). Catalysed by NAD+ kinase: RN607_07915.
- NAD+ => Nicotinamide. NAD+ + Histone N6-acetyl-L-lysine + H2O <=> Nicotinamide + Histone-L-lysine + O-Acetyl-ADP-ribose + H+ (R10633, EC 2.3.1.286). Catalysed by NAD-dependent protein deacetylase/lipoamidase: RN607_01515.
- NAD+ => Nicotinamide. NAD+ + Protein N6-acetyl-L-lysine + H2O <=> Nicotinamide + Protein lysine + O-Acetyl-ADP-ribose + H+ (R10634, EC 2.3.1.286). Catalysed by NAD-dependent protein deacetylase/lipoamidase: RN607_01515.
- NAD+ <=> NADP+. NADPH + NAD+ + H+ <=> NADP+ + NADH + H+ (R13176, EC 7.1.1.1). Catalysed by proton-translocating NAD(P)+ transhydrogenase subunit alpha: RN607_03970; proton-translocating NAD(P)+ transhydrogenase subunit beta: pntB (RN607_03965).
- Nicotinamide D-ribonucleotide => Nicotinate D-ribonucleotide. Nicotinamide D-ribonucleotide + H2O <=> Nicotinate D-ribonucleotide + Ammonia (R02322, EC 3.5.1.42). Catalysed by nicotinamide-nucleotide amidase: RN607_08590.
- Nicotinamide D-ribonucleotide => Nicotinamide-beta-riboside. Nicotinamide D-ribonucleotide + H2O <=> Nicotinamide-beta-riboside + Orthophosphate (R02323, EC 3.1.3.5). Catalysed by 5'-nucleotidase: RN607_09335.
- Nicotinamide-beta-riboside <=> Nicotinamide. Nicotinamide-beta-riboside + Orthophosphate <=> Nicotinamide + alpha-D-Ribose 1-phosphate (R02294, EC 2.4.2.1). Catalysed by purine-nucleoside phosphorylase: RN607_03365; purine-nucleoside phosphorylase: deoD.

Modules complete in this genome
- NAD biosynthesis, aspartate => quinolinate => NAD (M00115)
